Pathway: Nucleotide excision repair - Streptococcus urinalis
KEGG pathway surn03420
Organism: Streptococcus urinalis (Prokaryotes > Bacteria > Bacilli > Streptococcus)
Derived from the reference map by orthology, which does not show that the pathway is active here.
Class: Genetic Information Processing > Replication and repair

Nucleotide excision repair (NER) is a mechanism to recognize and repair bulky DNA damage caused by compounds, environmental carcinogens, and exposure to UV-light. In humans hereditary defects in the NER pathway are linked to at least three diseases: xeroderma pigmentosum (XP), Cockayne syndrome (CS), and trichothiodystrophy (TTD). The repair of damaged DNA involves at least 30 polypeptides within two different sub-pathways of NER known as transcription-coupled repair (TCR-NER) and global genome repair (GGR-NER). TCR refers to the expedited repair of lesions located in the actively transcribed strand of genes by RNA polymerase II (RNAP II). In GGR-NER the first step of damage recognition involves XPC-hHR23B complex together with XPE complex (in prokaryotes, uvrAB complex). The following steps of GGR-NER and TCR-NER are similar.

Genes
* mfd (NCTC13766_02295): transcription-repair coupling factor [K03723; EC 5.6.2.4]
* uvrA (NCTC13766_01782): excinuclease ABC subunit A [K03701]
* uvrB (NCTC13766_01421): excinuclease ABC, B subunit [K03702]
* uvrC (NCTC13766_01312): excinuclease ABC subunit C [K03703]
* pcrA (NCTC13766_01256): DNA helicase II / ATP-dependent DNA helicase PcrA [K03657; EC 5.6.2.4]
* polA_1 (NCTC13766_00117): DNA polymerase I [K02335; EC 2.7.7.7]
* ligA (NCTC13766_00872): DNA ligase [K01972; EC 6.5.1.2]
